Glycine, serine and threonine metabolism - Ctenocephalides felis (cat flea)
KEGG pathway cfel00260
Organism: Ctenocephalides felis (cat flea) (Eukaryotes > Animals > Insects > other Insecta)
Projected from a reference pathway through KEGG orthologs, so not all of it need apply to this organism.
Class: Metabolism > Amino acid metabolism

Serine is derived from 3-phospho-D-glycerate, an intermediate of glycolysis, and glycine is derived from serine. Threonine is an essential amino acid, which animals cannot synthesize. In bacteria and plants, threonine is derived from aspartate.

Serine biosynthesis, glycerate-3P => serine (module M00020, complete in this genome)
(1) 3-Phospho-D-glycerate <=> 3-Phosphonooxypyruvate. 3-Phospho-D-glycerate + NAD+ <=> 3-Phosphonooxypyruvate + NADH + H+ (R01513, EC 1.1.1.95). Catalysed by D-3-phosphoglycerate dehydrogenase / 2-oxoglutarate reductase: 113365621, 113381247.
(2) 3-Phosphonooxypyruvate <=> O-Phospho-L-serine. O-Phospho-L-serine + 2-Oxoglutarate <=> 3-Phosphonooxypyruvate + L-Glutamate (R04173, EC 2.6.1.52). Catalysed by phosphoserine aminotransferase: 113389006, 113389218.
(3) O-Phospho-L-serine => L-Serine. O-Phospho-L-serine + H2O <=> L-Serine + Orthophosphate (R00582, EC 3.1.3.3). Catalysed by phosphoserine phosphatase: 113364216, 113364217.

Glycine cleavage system (module M00621, complete in this genome)
(1) Glycine + Lipoylprotein <=> [Protein]-S8-aminomethyldihydrolipoyllysine + CO2 (R03425, EC 1.4.4.2). Catalysed by glycine cleavage system P protein (glycine dehydrogenase): 113363997, 113380575.
(2) [Protein]-S8-aminomethyldihydrolipoyllysine + Tetrahydrofolate <=> Dihydrolipoylprotein + 5,10-Methylenetetrahydrofolate + Ammonia (R04125, EC 2.1.2.10). Catalysed by glycine cleavage system T protein (aminomethyltransferase): 113385585.
(3) Dihydrolipoylprotein => Lipoylprotein. Dihydrolipoylprotein + NAD+ <=> Lipoylprotein + NADH + H+ (R03815, EC 1.8.1.4). Catalysed by dihydrolipoyl dehydrogenase: 113376882.
(4) From the substrate of step 2: Glycine + Tetrahydrofolate => Ammonia + 5,10-Methylenetetrahydrofolate. Glycine + Tetrahydrofolate + NAD+ <=> 5,10-Methylenetetrahydrofolate + Ammonia + CO2 + NADH + H+ (R01221, EC 1.4.1.27). Catalysed by glycine cleavage system P protein (glycine dehydrogenase): 113363997, 113380575; dihydrolipoyl dehydrogenase: 113376882; glycine cleavage system T protein (aminomethyltransferase): 113385585; glycine cleavage system H protein: 113363412, 113365547, 113365552.

Cysteine biosynthesis, homocysteine + serine => cysteine (module M00338, complete in this genome)
(1) L-Serine + L-Homocysteine => L-Cystathionine. L-Serine + L-Homocysteine <=> L-Cystathionine + H2O (R01290, EC 4.2.1.22). Catalysed by cystathionine beta-synthase: 113374099.
(2) L-Cystathionine <=> L-Cysteine. L-Cystathionine + H2O <=> L-Cysteine + Ammonia + 2-Oxobutanoate (R01001, EC 4.4.1.1). Catalysed by cystathionine gamma-lyase: Cth (113384895), 113385241.

Further reactions
- Glycine <=> L-Serine. 5,10-Methylenetetrahydrofolate + Glycine + H2O <=> Tetrahydrofolate + L-Serine (R00945, EC 2.1.2.1). Catalysed by glycine hydroxymethyltransferase: Shmt (113372257).
- L-Serine => Pyruvate. L-Serine <=> Pyruvate + Ammonia (R00220, EC 4.3.1.19). Catalysed by threonine dehydratase: 113371448, 113372892, 113372894.
- Sarcosine => Glycine. Sarcosine + Tetrahydrofolate + Electron-transferring flavoprotein <=> Glycine + 5,10-Methylenetetrahydrofolate + Reduced electron-transferring flavoprotein (R00611, EC 1.5.8.3). Catalysed by sarcosine dehydrogenase: 113365503, 113365504, 113386018.
- Betaine aldehyde => Betaine. Betaine aldehyde + NAD+ + H2O <=> Betaine + NADH + 2 H+ (R02565, EC 1.2.1.8). Catalysed by aldehyde dehydrogenase family 7 member A1: Aldh7A1 (113383734).
- Betaine aldehyde => Betaine. Betaine aldehyde + NADP+ + H2O <=> Betaine + NADPH + 2 H+ (R02566, EC 1.2.1.8). Catalysed by aldehyde dehydrogenase family 7 member A1: Aldh7A1.
- L-Threonine <=> Glycine. L-Threonine <=> Glycine + Acetaldehyde (R00751, EC 4.1.2.48). Catalysed by threonine aldolase: 113388434.
- Glycine => Glyoxylate. Glycine + H2O + Oxygen <=> Glyoxylate + Ammonia + Hydrogen peroxide (R00366, EC 1.4.3.3). Catalysed by D-amino-acid oxidase: Daao2 (113383069).
- Glycine <=> Sarcosine. S-Adenosyl-L-methionine + Glycine <=> S-Adenosyl-L-homocysteine + Sarcosine (R00367, EC 2.1.1.20). Catalysed by glycine N-methyltransferase: 113384692, 113384693, 113385227.
- Glycine <=> L-2-Amino-3-oxobutanoic acid. Acetyl-CoA + Glycine <=> CoA + L-2-Amino-3-oxobutanoic acid (R00371, EC 2.3.1.29). Catalysed by glycine C-acetyltransferase: Gcat (113377517).
- Glycine <=> Glyoxylate. Glycine + 2-Oxoglutarate <=> Glyoxylate + L-Glutamate (R00372, EC 2.6.1.44). Catalysed by alanine-glyoxylate transaminase / (R)-3-amino-2-methylpropionate-pyruvate transaminase: 113367554, 113367556, 113367641, 113367643; alanine-glyoxylate transaminase / serine-glyoxylate transaminase / serine-pyruvate transaminase: 113366966, Agxt (113368298).
- Glycine => 5-Aminolevulinate. Succinyl-CoA + Glycine <=> 5-Aminolevulinate + CoA + CO2 (R00830, EC 2.3.1.37). Catalysed by 5-aminolevulinate synthase: 113370162, 113370163, 113370166.
- Glycine <=> L-Allothreonine. L-Allothreonine <=> Glycine + Acetaldehyde (R06171, EC 4.1.2.48). Catalysed by threonine aldolase: 113388434.
- L-Threonine => 2-Oxobutanoate. L-Threonine <=> 2-Oxobutanoate + Ammonia (R00996, EC 4.3.1.19). Catalysed by threonine dehydratase: 113371448, 113372892, 113372894.
- L-Threonine => L-2-Amino-3-oxobutanoic acid. L-Threonine + NAD+ <=> L-2-Amino-3-oxobutanoic acid + NADH + H+ (R01465, EC 1.1.1.103). Catalysed by threonine 3-dehydrogenase: Tdh (113373100).
- L-Serine <=> Hydroxypyruvate. L-Serine + Pyruvate <=> Hydroxypyruvate + L-Alanine (R00585, EC 2.6.1.51). Catalysed by alanine-glyoxylate transaminase / serine-glyoxylate transaminase / serine-pyruvate transaminase: 113366966, Agxt.
- L-Serine <=> Glycine. L-Serine + Glyoxylate <=> Hydroxypyruvate + Glycine (R00588, EC 2.6.1.45). Catalysed by alanine-glyoxylate transaminase / serine-glyoxylate transaminase / serine-pyruvate transaminase: 113366966, Agxt.
- L-Serine => L-Cysteine. L-Serine + Hydrogen sulfide <=> L-Cysteine + H2O (R00891, EC 4.2.1.22). Catalysed by cystathionine beta-synthase: 113374099.
- D-Glycerate <=> Hydroxypyruvate. D-Glycerate + NAD+ <=> Hydroxypyruvate + NADH + H+ (R01388, EC 1.1.1.81). Catalysed by glyoxylate/hydroxypyruvate reductase: 113377433.
- D-Glycerate <=> Hydroxypyruvate. D-Glycerate + NADP+ <=> Hydroxypyruvate + NADPH + H+ (R01392, EC 1.1.1.79, 1.1.1.81). Catalysed by glyoxylate/hydroxypyruvate reductase: 113377433.
- 2-Phospho-D-glycerate <=> 3-Phospho-D-glycerate (R01518, EC 5.4.2.11). Catalysed by 2,3-bisphosphoglycerate-dependent phosphoglycerate mutase: 113388995.

Modules complete in this genome
- Serine biosynthesis, glycerate-3P => serine (M00020)
- Cysteine biosynthesis, homocysteine + serine => cysteine (M00338)
- Glycine cleavage system (M00621)
